# RNA processing > pre-mRNA splicing > U2-type-intron-specific major spliceosome

Organism: Lactuca sativa
Source: MapMan bin assignment (PLAZA 5.0)

RNA processing > pre-mRNA splicing > U2-type-intron-specific major spliceosome > U1 small nuclear ribonucleoprotein particle (snRNP) (18):
- Lsat_1_v5_gn_8_164180
- Lsat_1_v5_gn_2_109780
- Lsat_1_v5_gn_5_188760
- Lsat_1_v5_gn_7_30940
- Lsat_1_v5_gn_1_581
- Lsat_1_v5_gn_9_52040
- Lsat_1_v5_gn_0_9300
- Lsat_1_v5_gn_6_108420
- Lsat_1_v5_gn_1_36021
- Lsat_1_v5_gn_8_92021
- Lsat_1_v5_gn_0_14781
- Lsat_1_v5_gn_6_111581
- Lsat_1_v5_gn_3_90041
- Lsat_1_v5_gn_4_77101
- Lsat_1_v5_gn_2_76601
- Lsat_1_v5_gn_5_181380
- Lsat_1_v5_gn_8_86680
- Lsat_1_v5_gn_4_6981

RNA processing > pre-mRNA splicing > U2-type-intron-specific major spliceosome > U2 small nuclear ribonucleoprotein particle (snRNP) (26):
Lsat_1_v5_gn_1_117781 Lsat_1_v5_gn_1_125801 Lsat_1_v5_gn_1_127401 Lsat_1_v5_gn_1_50340 Lsat_1_v5_gn_1_52460 Lsat_1_v5_gn_1_80741 Lsat_1_v5_gn_2_111680 Lsat_1_v5_gn_2_128500 Lsat_1_v5_gn_2_21421 Lsat_1_v5_gn_2_28381 Lsat_1_v5_gn_3_114781 Lsat_1_v5_gn_3_117461 Lsat_1_v5_gn_3_1241 Lsat_1_v5_gn_4_150960 Lsat_1_v5_gn_5_24320 Lsat_1_v5_gn_5_62020 Lsat_1_v5_gn_5_9301 Lsat_1_v5_gn_6_103061 Lsat_1_v5_gn_6_42581 Lsat_1_v5_gn_6_59920 Lsat_1_v5_gn_6_65541 Lsat_1_v5_gn_8_18261 Lsat_1_v5_gn_9_14560 Lsat_1_v5_gn_9_19781 Lsat_1_v5_gn_9_58300
Lsat_1_v5_gn_9_83341

RNA processing > pre-mRNA splicing > U2-type-intron-specific major spliceosome > U4/U6 small nuclear ribonucleoprotein particle (snRNP) (9):
- Lsat_1_v5_gn_4_41600
- Lsat_1_v5_gn_6_55440
- Lsat_1_v5_gn_3_65860
- Lsat_1_v5_gn_1_15581
- Lsat_1_v5_gn_8_59100
- Lsat_1_v5_gn_1_10560
- Lsat_1_v5_gn_2_112741
- Lsat_1_v5_gn_5_97280
- Lsat_1_v5_gn_8_158161

RNA processing > pre-mRNA splicing > U2-type-intron-specific major spliceosome > U5 small nuclear ribonucleoprotein particle (snRNP) (5):
Lsat_1_v5_gn_1_74900 Lsat_1_v5_gn_1_34320 Lsat_1_v5_gn_0_9241 Lsat_1_v5_gn_4_94421 Lsat_1_v5_gn_5_94361

RNA processing > pre-mRNA splicing > U2-type-intron-specific major spliceosome > U4/U6 U5 small nuclear ribonucleoprotein particle (snRNP) (5):
Lsat_1_v5_gn_6_55440, Lsat_1_v5_gn_8_67821, Lsat_1_v5_gn_5_102820, Lsat_1_v5_gn_7_13661, Lsat_1_v5_gn_3_65860

Identifier: 16.2.1
Parent bin: RNA processing > pre-mRNA splicing
Child terms with annotated genes: RNA processing > pre-mRNA splicing > U2-type-intron-specific major spliceosome > U1 small nuclear ribonucleoprotein particle (snRNP) (18); RNA processing > pre-mRNA splicing > U2-type-intron-specific major spliceosome > U2 small nuclear ribonucleoprotein particle (snRNP) (26); RNA processing > pre-mRNA splicing > U2-type-intron-specific major spliceosome > U4/U6 small nuclear ribonucleoprotein particle (snRNP) (9); RNA processing > pre-mRNA splicing > U2-type-intron-specific major spliceosome > U5 small nuclear ribonucleoprotein particle (snRNP) (5); RNA processing > pre-mRNA splicing > U2-type-intron-specific major spliceosome > U4/U6 U5 small nuclear ribonucleoprotein particle (snRNP) (5)
